Redox homeostasis > enzymatic reactive oxygen scavenging > superoxide dismutase activities > iron superoxide dismutase (FSD)
Beta vulgaris, MapMan bin assignment (PLAZA 5.0)

Identifier: 10.2.1.1
Parent bin: Redox homeostasis > enzymatic reactive oxygen scavenging > superoxide dismutase activities

Genes assigned to this bin (2):
- EL10Ac7g16126
- EL10Ac5g12583
